L-lysine biosynthesis via DAP pathway in Marnyiella aurantia

Class: Amino-acid biosynthesis. Proteins placed by automatic annotation (unreviewed entries).

Sub-pathway: (S)-tetrahydrodipicolinate from L-aspartate
Step 1 of 4: aspartate kinase (EC 2.7.2.4). Genes: H2507_01185 (A0A7D7QL48)
  L-aspartate + ATP = 4-phospho-L-aspartate + ADP [RHEA:23776]
Step 2 of 4: aspartate-semialdehyde dehydrogenase (EC 1.2.1.11). Genes: asd (H2507_06840, A0A7D7LQZ6)
  L-aspartate 4-semialdehyde + phosphate + NADP(+) = 4-phospho-L-aspartate + NADPH + H(+) [RHEA:24284]
Step 3 of 4: 4-hydroxy-tetrahydrodipicolinate synthase (EC 4.3.3.7). Genes: dapA (H2507_05160, A0A7D7QXN5)
  L-aspartate 4-semialdehyde + pyruvate = (2S,4S)-4-hydroxy-2,3,4,5-tetrahydrodipicolinate + H2O + H(+) [RHEA:34171]
Step 4 of 4: 4-hydroxy-tetrahydrodipicolinate reductase (EC 1.17.1.8). Genes: dapB (H2507_10675, A0A7D7LNR3)
  (S)-2,3,4,5-tetrahydrodipicolinate + NAD(+) + H2O = (2S,4S)-4-hydroxy-2,3,4,5-tetrahydrodipicolinate + NADH + H(+) [RHEA:35323]
  (S)-2,3,4,5-tetrahydrodipicolinate + NADP(+) + H2O = (2S,4S)-4-hydroxy-2,3,4,5-tetrahydrodipicolinate + NADPH + H(+) [RHEA:35331]

Sub-pathway: DL-2,6-diaminopimelate from LL-2,6-diaminopimelate
Step 1 of 1: diaminopimelate epimerase (EC 5.1.1.7). Genes: dapF (H2507_01905, A0A7D7QSW0)
  (2S,6S)-2,6-diaminopimelate = meso-2,6-diaminopimelate [RHEA:15393]

Sub-pathway: L-lysine from DL-2,6-diaminopimelate
Step 1 of 1: diaminopimelate decarboxylase (EC 4.1.1.20). Genes: lysA (H2507_08485, A0A7D7QXC1)
  meso-2,6-diaminopimelate + H(+) = L-lysine + CO2 [RHEA:15101]
